A KEGG organism pathway
Organism: Leishmania braziliensis (Eukaryotes > Protists > Euglenozoa > Kinetoplasts)
The steps and any description are KEGG's general ones. This genome's genes are matched to them by orthology.

## Reactions
- Thiamin diphosphate => Thiamin triphosphate. Thiamin diphosphate + ADP <=> Thiamin triphosphate + AMP (R11319, EC 2.7.4.3). Catalysed by adenylate kinase: LBRM_04_0960, LBRM_20_0050, LBRM_20_0060, LBRM_21_1450, LBRM_25_1960, LBRM_35_1480.
- [Enzyme]-cysteine + L-Cysteine => [Enzyme]-S-sulfanylcysteine. [Enzyme]-cysteine + L-Cysteine <=> [Enzyme]-S-sulfanylcysteine + L-Alanine (R07460, EC 2.8.1.7). Catalysed by cysteine desulfurase: LBRM_27_1150.

Name of this pathway: Thiamine metabolism - Leishmania braziliensis
KEGG pathway lbz00730
Class: Metabolism > Metabolism of cofactors and vitamins
